Acarbose and validamycin biosynthesis - Propionibacterium australiense
KEGG pathway paus00525
Organism: Propionibacterium australiense (Prokaryotes > Bacteria > Actinomycetota > Propionibacterium)
The steps and any description are KEGG's general ones. This genome's genes are matched to them by orthology.
Class: Metabolism > Biosynthesis of other secondary metabolites

Reactions
- D-Glucose 1-phosphate => dTDP-glucose. dTTP + D-Glucose 1-phosphate <=> Diphosphate + dTDP-glucose (R02328, EC 2.7.7.24). Catalysed by glucose-1-phosphate thymidylyltransferase: rmlA (NCTC13651_00109).
- dTDP-glucose => dTDP-4-oxo-6-deoxy-D-glucose. dTDP-glucose <=> dTDP-4-oxo-6-deoxy-D-glucose + H2O (R06513, EC 4.2.1.46). Catalysed by dTDP-glucose 4,6-dehydratase: rmlB (NCTC13651_00102).
